Selenocysteinyl-tRNA(Sec) biosynthesis in Xylanimonas cellulosilytica DSM 15894

Class: Aminoacyl-tRNA biosynthesis. Proteins placed by automatic annotation (unreviewed entries).

Sub-pathway: L-seryl-tRNA(Sec) from L-serine and tRNA(Sec)
Step 1 of 1: serine--tRNA ligase (EC 6.1.1.11). Genes: serS (Xcel_3242, D1C0N9)
  tRNA(Sec) + L-serine + ATP = L-seryl-tRNA(Sec) + AMP + diphosphate + H(+) [RHEA:42580]
  tRNA(Ser) + L-serine + ATP = L-seryl-tRNA(Ser) + AMP + diphosphate + H(+) [RHEA:12292]
